Protein homeostasis > proteolysis > metallopeptidase activities > M3-class metalloprotease
Oryza alta, MapMan bin assignment (PLAZA 5.0)

Identifier: 19.4.5.1
Parent bin: Protein homeostasis > proteolysis > metallopeptidase activities

Genes assigned to this bin (6):
GWHGAZTO073657 GWHGAZTO073183 GWHGAZTO006473 GWHGAZTO021560 GWHGAZTO088948 GWHGAZTO058813
